S-adenosylmethioninamine biosynthesis in Daphnia magna

Class: Amine and polyamine biosynthesis. Proteins placed by automatic annotation (unreviewed entries).

Sub-pathway: S-adenosylmethioninamine from S-adenosyl-L-methionine
Step 1 of 1: adenosylmethionine decarboxylase (EC 4.1.1.50). Genes: APZ42_023484 (A0A0P5VTR7)
  S-adenosyl-L-methionine + H(+) = S-adenosyl 3-(methylsulfanyl)propylamine + CO2 [RHEA:15981]
